Organism: Eubacterium ventriosum. Proteins placed by automatic annotation (unreviewed entries).

Sub-pathway: L-homoserine from L-aspartate
Step 1 of 3: aspartate kinase (EC 2.7.2.4). Genes: DW944_04675 (A0A413RAX2)
  L-aspartate + ATP = 4-phospho-L-aspartate + ADP [RHEA:23776]
Step 3 of 3: homoserine dehydrogenase (EC 1.1.1.3). Genes: DW944_04670 (A0A413RZF3)
  L-homoserine + NADP(+) = L-aspartate 4-semialdehyde + NADPH + H(+) [RHEA:15761]

Sub-pathway: L-methionine from L-homocysteine (MetH route)
Step 1 of 1: methionine synthase (EC 2.1.1.13). Genes: DW944_03105 (A0A413RC74)
  (6S)-5-methyl-5,6,7,8-tetrahydrofolate + L-homocysteine = (6S)-5,6,7,8-tetrahydrofolate + L-methionine [RHEA:11172]

Sub-pathway: O-acetyl-L-homoserine from L-homoserine
Step 1 of 1: homoserine O-acetyltransferase (EC 2.3.1.31). Genes: metAA (DW944_01040, A0A413S2N4)
  L-homoserine + acetyl-CoA = O-acetyl-L-homoserine + CoA [RHEA:13701]

Pathway: L-methionine biosynthesis via de novo pathway (amino-acid biosynthesis) in Eubacterium ventriosum.
